Arginine and proline metabolism in Haemophilus somnus 2336
Subsystem of EMBL GEMs Haemophilus somnus 2336, a genome-scale metabolic model of Haemophilus somnus 2336. It holds 11 reactions and 12 genes.
The model file names no subsystems; reactions are grouped by the subsystem or pathway that their identifiers have in BiGG, VMH, KEGG or MetaCyc, so a group may be only a fragment of its pathway.

1. Aminopeptidase (pro-gly)
   H2O + L-Prolinylglycine -> Glycine + L-Proline  (cytosol)
   Genes: HSM_RS09785 or pepN or HSM_RS09050 or pepB

2. Argininosuccinate synthase, EC 6.3.4.5
   L-Aspartate + ATP + L-Citrulline -> AMP + N(omega)-(L-Arginino)succinate + H+ + Diphosphate  (cytosol)
   Genes: argH or argG

3. Argininosuccinate lyase, EC 4.3.2.1
   N(omega)-(L-Arginino)succinate <-> L-Arginine + Fumarate  (cytosol)
   Genes: argH or argG

4. Gamma-hydroxybutyrate dehydrogenase (NADH), EC 1.1.1.61
   H+ + NADH + Succinic semialdehyde <-> Gamma-hydroxybutyrate + NAD+  (cytosol)
   Genes: ltnD

5. Glutamate 5-kinase, EC 2.7.2.11
   ATP + L-Glutamate -> ADP + L-Glutamate 5-phosphate  (cytosol)
   Genes: proB

6. Glutamate-5-semialdehyde dehydrogenase, EC 1.2.1.41
   L-Glutamate 5-phosphate + H+ + NADPH -> L-Glutamate 5-semialdehyde + NADP+ + Phosphate  (cytosol)
   Genes: proA

7. L-glutamate 5-semialdehyde dehydratase (spontaneous)
   L-Glutamate 5-semialdehyde -> 1-Pyrroline-5-carboxylate + H+ + H2O  (cytosol)
   Genes: none (spontaneous)

8. Pyrroline-5-carboxylate reductase, EC 1.5.1.2
   1-Pyrroline-5-carboxylate + 2 H+ + NADPH -> NADP+ + L-Proline  (cytosol)
   Genes: proC

9. Ornithine Decarboxylase, EC 4.1.1.17
   H+ + Ornithine -> CO2 + Putrescine  (cytosol)
   Genes: speF

10. Succinate-semialdehyde dehydrogenase (NAD), EC 1.2.1.24
   H2O + NAD+ + Succinic semialdehyde -> 2 H+ + NADH + Succinate  (cytosol)
   Genes: ltnD or HSM_RS03750

11. Succinate-semialdehyde dehydrogenase (NADP), EC 1.2.1.79
   H2O + NADP+ + Succinic semialdehyde -> 2 H+ + NADPH + Succinate  (cytosol)
   Genes: HSM_RS03750

Genes: HSM_RS09785, pepN, HSM_RS09050, pepB, argH, argG, proA, ltnD, proB, speF, proC, HSM_RS03750